Pathway: Alanine, aspartate and glutamate metabolism - Klebsiella michiganensis E718
KEGG pathway koe00250
Organism: Klebsiella michiganensis E718 (Prokaryotes > Bacteria > Enterobacteria > Klebsiella)
Genes are placed on KEGG's reference pathway by orthology. The organism may not use every step.
Class: Metabolism > Amino acid metabolism

[GABA (gamma-Aminobutyrate) shunt (module M00027, partly present)]
(1) L-Glutamate => 4-Aminobutanoate. Reaction R00261. No gene is listed for this step.
(2) 4-Aminobutanoate <=> Succinate semialdehyde. 4-Aminobutanoate + 2-Oxoglutarate <=> Succinate semialdehyde + L-Glutamate (R01648, EC 2.6.1.19). Catalysed by 4-aminobutyrate aminotransferase: A225_5441.
(3) Succinate semialdehyde => Succinate. Succinate semialdehyde + NAD+ + H2O <=> Succinate + NADH + H+ (R00713, EC 1.2.1.16, 1.2.1.24). Catalysed by succinate-semialdehyde dehydrogenase / glutarate-semialdehyde dehydrogenase: A225_0698, A225_1082; succinate-semialdehyde dehydrogenase: A225_3111. Alternatively: Succinate semialdehyde + NADP+ + H2O <=> Succinate + NADPH + H+ (R00714, EC 1.2.1.16, 1.2.1.79). Catalysed by succinate-semialdehyde dehydrogenase / glutarate-semialdehyde dehydrogenase: A225_0698, A225_1082; succinate-semialdehyde dehydrogenase: A225_3111.

[Further reactions]
  L-Glutamate <=> Ammonia + 2-Oxoglutarate. L-Glutamate + NAD+ + H2O <=> 2-Oxoglutarate + Ammonia + NADH + H+ (R00243, EC 1.4.1.3). Catalysed by glutamate dehydrogenase (NAD(P)+): A225_2590, A225_2775.
  L-Glutamate <=> Ammonia + 2-Oxoglutarate. L-Glutamate + NADP+ + H2O <=> 2-Oxoglutarate + Ammonia + NADPH + H+ (R00248, EC 1.4.1.13, 1.4.1.3, 1.4.1.4). Catalysed by glutamate dehydrogenase (NAD(P)+): A225_2590, A225_2775; glutamate dehydrogenase (NADP+): A225_2473; glutamate synthase (NADPH) large chain: A225_5229; glutamate synthase (NADPH) small chain: A225_5230.
  L-Glutamine + 2-Oxoglutarate => L-Glutamate. 2 L-Glutamate + NADP+ <=> L-Glutamine + 2-Oxoglutarate + NADPH + H+ (R00114, EC 1.4.1.13). Catalysed by glutamate synthase (NADPH) large chain: A225_5229; glutamate synthase (NADPH) small chain: A225_5230.
  L-Glutamate => L-Glutamine. ATP + L-Glutamate + Ammonia <=> ADP + Orthophosphate + L-Glutamine (R00253, EC 6.3.1.2). Catalysed by glutamine synthetase: A225_0007.
  L-Glutamine => Ammonia + L-Glutamate. L-Glutamine + H2O <=> L-Glutamate + Ammonia (R00256, EC 3.5.1.2, 6.3.5.5). Catalysed by glutaminase: A225_1752, A225_3110; carbamoyl-phosphate synthase large subunit: A225_0840; carbamoyl-phosphate synthase small subunit: A225_0839.
  L-Glutamine => Carbamoyl phosphate. 2 ATP + L-Glutamine + HCO3- + H2O <=> 2 ADP + Orthophosphate + L-Glutamate + Carbamoyl phosphate (R00575, EC 6.3.5.5). Catalysed by carbamoyl-phosphate synthase large subunit: A225_0840; carbamoyl-phosphate synthase small subunit: A225_0839.
  2-Oxoglutaramate => 2-Oxoglutarate. 2-Oxoglutaramate + H2O <=> 2-Oxoglutarate + Ammonia (R00269, EC 3.5.1.3). Catalysed by omega-amidase: A225_1051.
  L-Glutamine => D-Glucosamine 6-phosphate. L-Glutamine + D-Fructose 6-phosphate <=> L-Glutamate + D-Glucosamine 6-phosphate (R00768, EC 2.6.1.16). Catalysed by glutamine---fructose-6-phosphate transaminase (isomerizing): A225_5808.
  L-Glutamine => 5-Phosphoribosylamine. 5-Phosphoribosylamine + Diphosphate + L-Glutamate <=> L-Glutamine + 5-Phospho-alpha-D-ribose 1-diphosphate + H2O (R01072, EC 2.4.2.14). Catalysed by amidophosphoribosyltransferase: A225_4212.
  (S)-1-Pyrroline-5-carboxylate <=> L-Glutamate. (S)-1-Pyrroline-5-carboxylate + NAD+ + 2 H2O <=> L-Glutamate + NADH + H+ (R00707, EC 1.2.1.88). Catalysed by RHH-type transcriptional regulator, proline utilization regulon repressor / proline dehydrogenase / delta 1-pyrroline-5-carboxylate dehydrogenase: A225_2253.
  (S)-1-Pyrroline-5-carboxylate <=> L-Glutamate. (S)-1-Pyrroline-5-carboxylate + NADP+ + 2 H2O <=> L-Glutamate + NADPH + H+ (R00708, EC 1.2.1.88). Catalysed by RHH-type transcriptional regulator, proline utilization regulon repressor / proline dehydrogenase / delta 1-pyrroline-5-carboxylate dehydrogenase: A225_2253.
  L-Alanine <=> Pyruvate. L-Alanine + 2-Oxoglutarate <=> Pyruvate + L-Glutamate (R00258, EC 2.6.1.2). Catalysed by alanine-synthesizing transaminase: A225_4182.
  2-Oxosuccinamate => Oxaloacetate. 2-Oxosuccinamate + H2O <=> Oxaloacetate + Ammonia (R00348, EC 3.5.1.3). Catalysed by omega-amidase: A225_1051.
  L-Aspartate <=> Oxaloacetate. L-Aspartate + 2-Oxoglutarate <=> Oxaloacetate + L-Glutamate (R00355, EC 2.6.1.1). Catalysed by aspartate aminotransferase: A225_2118, A225_2596; aspartate aminotransferase: A225_2059.
  L-Aspartate => Oxaloacetate. L-Aspartate + H2O + Oxygen <=> Oxaloacetate + Ammonia + Hydrogen peroxide (R00357, EC 1.4.3.16). Catalysed by L-aspartate oxidase: A225_4425.
  L-Aspartate => L-Asparagine. ATP + L-Aspartate + Ammonia <=> AMP + Diphosphate + L-Asparagine (R00483, EC 6.3.1.1). Catalysed by aspartate--ammonia ligase: A225_5827.
  L-Asparagine => L-Aspartate. L-Asparagine + H2O <=> L-Aspartate + Ammonia (R00485, EC 3.5.1.1). Catalysed by L-asparaginase: A225_2423, A225_2466; L-asparaginase / beta-aspartyl-peptidase: A225_1880.
  L-Aspartate => Fumarate. L-Aspartate <=> Fumarate + Ammonia (R00490, EC 4.3.1.1). Catalysed by aspartate ammonia-lyase: A225_0399.
  L-Aspartate <=> D-Aspartate (R00491, EC 5.1.1.13). Catalysed by aspartate racemase: A225_2620.
  L-Aspartate <=> L-Asparagine. ATP + L-Aspartate + L-Glutamine + H2O <=> AMP + Diphosphate + L-Asparagine + L-Glutamate (R00578, EC 6.3.5.4). Catalysed by asparagine synthase (glutamine-hydrolysing): A225_1693.
  L-Aspartate => N6-(1,2-Dicarboxyethyl)-AMP. GTP + IMP + L-Aspartate <=> GDP + Orthophosphate + N6-(1,2-Dicarboxyethyl)-AMP (R01135, EC 6.3.4.4). Catalysed by adenylosuccinate synthase: A225_0447.
  N6-(1,2-Dicarboxyethyl)-AMP => Fumarate. N6-(1,2-Dicarboxyethyl)-AMP <=> Fumarate + AMP (R01083, EC 4.3.2.2). Catalysed by adenylosuccinate lyase: A225_2361.
  L-Aspartate => N-Carbamoyl-L-aspartate. Carbamoyl phosphate + L-Aspartate <=> Orthophosphate + N-Carbamoyl-L-aspartate (R01397, EC 2.1.3.2). Catalysed by aspartate carbamoyltransferase catalytic subunit: A225_0533; aspartate carbamoyltransferase regulatory subunit: A225_0532.
  L-Aspartate => N-(L-Arginino)succinate. ATP + L-Citrulline + L-Aspartate <=> AMP + Diphosphate + N-(L-Arginino)succinate (R01954, EC 6.3.4.5). Catalysed by argininosuccinate synthase: A225_5189.
  N-(L-Arginino)succinate => Fumarate. N-(L-Arginino)succinate <=> Fumarate + L-Arginine (R01086, EC 4.3.2.1). Catalysed by argininosuccinate lyase: A225_0114.

[Compounds on the reference map, across all species]
Ammonia; Pyruvate; L-Glutamate; 2-Oxoglutarate; Oxaloacetate; L-Alanine; Succinate; L-Aspartate; L-Glutamine; Fumarate; L-Asparagine; Citrate; Carbamoyl phosphate; Succinate semialdehyde; 4-Aminobutanoate; D-Glucosamine 6-phosphate; D-Aspartate; N-Carbamoyl-L-aspartate; 2-Oxoglutaramate; N-Acetyl-L-aspartate; 2-Oxosuccinamate; 5-Phosphoribosylamine; N-(L-Arginino)succinate; N6-(1,2-Dicarboxyethyl)-AMP; (S)-1-Pyrroline-5-carboxylate; N-Acetylaspartylglutamate; beta-Citryl-L-glutamate; N-Acetylaspartylglutamylglutamate

[Related pathways]
  Glycolysis / Gluconeogenesis; Citrate cycle (TCA cycle); Arginine biosynthesis; Purine metabolism; Pyrimidine metabolism; Glycine, serine and threonine metabolism; Monobactam biosynthesis; Lysine biosynthesis; Arginine and proline metabolism; Histidine metabolism; beta-Alanine metabolism; Cyanoamino acid metabolism; D-Amino acid metabolism; Glutathione metabolism; Amino sugar and nucleotide sugar metabolism; Pyruvate metabolism; Glyoxylate and dicarboxylate metabolism; Butanoate metabolism; C5-Branched dibasic acid metabolism; Nicotinate and nicotinamide metabolism; Pantothenate and CoA biosynthesis; Porphyrin metabolism; Nitrogen metabolism
